Tetrahydrofolate biosynthesis in Flexibacter flexilis DSM 6793

Class: Cofactor biosynthesis. Proteins placed by automatic annotation (unreviewed entries).

Sub-pathway: 2-amino-4-hydroxy-6-hydroxymethyl-7,8-dihydropteridine diphosphate from 7,8-dihydroneopterin triphosphate
Step 3 of 4: dihydroneopterin aldolase (EC 4.1.2.25). Genes: SAMN05421780_101436 (A0A1I1DTQ9)
  7,8-dihydroneopterin = 6-hydroxymethyl-7,8-dihydropterin + glycolaldehyde [RHEA:10540]

Sub-pathway: 5,6,7,8-tetrahydrofolate from 7,8-dihydrofolate
Step 1 of 1: dihydrofolate reductase (EC 1.5.1.3). Genes: SAMN05421780_10615 (A0A1I1JJ30)
  (6S)-5,6,7,8-tetrahydrofolate + NADP(+) = 7,8-dihydrofolate + NADPH + H(+) [RHEA:15009]

Not placed at a step:
Other members. Genes: SAMN05421780_102277 (A0A1I1FWM3)
